Organism: Linum usitatissimum
Source: PlantRegMap
Method: promoter motif matches that lie in conserved elements or pass the FunTFBS conservation filter

Targets with a functional binding site (FunTFBS) (7):
Lus10006579.g, Lus10011524.g, Lus10015084.g, Lus10027358.g, Lus10035904.g, Lus10037848.g, Lus10042557.g

Regulon: Lus10023822.g targets
